MapMan bin: Photosynthesis > photophosphorylation > Cytb6/f to PS-I electron carriers > plastocyanin copper-protein (PetE)
Species: Anthoceros agrestis
Database: MapMan bin assignment (PLAZA 5.0)
Identifier: 1.1.3.1
Parent bin: Photosynthesis > photophosphorylation > Cytb6/f to PS-I electron carriers

Genes assigned to this bin (1):
- AagrBONN_evm.TU.Sc2ySwM_228.703
